Wybutosine-tRNA(Phe) biosynthesis in Botryotinia calthae

Class: tRNA modification. Proteins placed by automatic annotation (unreviewed entries).

Member: tRNA 4-demethylwyosine synthase (AdoMet-dependent) (EC 4.1.3.44). Genes: BOTCAL_0012g00430 (A0A4Y8DIE7)
  N(1)-methylguanosine(37) in tRNA(Phe) + pyruvate + S-adenosyl-L-methionine = 4-demethylwyosine(37) in tRNA(Phe) + 5'-deoxyadenosine + L-methionine + CO2 + H2O [RHEA:36347]
Member: tRNA(Phe) (4-demethylwyosine(37)-C(7)) aminocarboxypropyltransferase (EC 2.5.1.114). Genes: BOTCAL_0834g00010 (A0A4Y8CG15)
  4-demethylwyosine(37) in tRNA(Phe) + S-adenosyl-L-methionine = 4-demethyl-7-[(3S)-3-amino-3-carboxypropyl]wyosine(37) in tRNA(Phe) + S-methyl-5'-thioadenosine + H(+) [RHEA:36355]
Member: tRNA(Phe) {7-[3-amino-3-(methoxycarbonyl)propyl]wyosine(37)-N}-methoxycarbonyltransferase (EC 2.3.1.231); tRNA(Phe) [7-(3-amino-3-carboxypropyl)wyosine(37)-O]-methyltransferase (EC 2.1.1.290). Genes: BOTCAL_0199g00080 (A0A4Y8CZZ4)
  7-[(3S)-(3-amino-3-methoxycarbonyl)propyl]wyosine(37) in tRNA(Phe) + S-adenosyl-L-methionine + CO2 = wybutosine(37) in tRNA(Phe) + S-adenosyl-L-homocysteine + 2 H(+) [RHEA:37119]
  7-[(3S)-3-amino-3-carboxypropyl]wyosine(37) in tRNA(Phe) + S-adenosyl-L-methionine = 7-[(3S)-(3-amino-3-methoxycarbonyl)propyl]wyosine(37) in tRNA(Phe) + S-adenosyl-L-homocysteine [RHEA:36903]
